Organism: Bacteroides xylanisolvens XB1A
Category: Metabolite Pathway / Metabolic
Propagated by homology from SMP0001900

Reactions among these elements:
1. Hydrogen Ion + NADPH + Ammonia <=> Water + NADP + L-Glutamic acid; catalysed by glutamate dehydrogenase
2. L-Glutamine + Water => L-Glutamic acid + Ammonia; catalysed by glutaminase, Glutaminase
3. Oxoglutaric acid + NADPH + Ammonium + Hydrogen Ion => L-Glutamic acid + Water + NADP; catalysed by glutamate dehydrogenase, Glutamate dehydrogenase
4. Oxoglutaric acid + NADPH + Ammonia => NADP + Water + L-Glutamic acid; catalysed by Glutamate dehydrogenase

Proteins:
Glutaminase; Glutamate dehydrogenase; Mannonate dehydratase

Genes in the diagram:
glsA, BXY_12860, BXY_44820, uxuA, BXY_29580, BXY_42910, BXY_15320

Compounds and other labels in the diagram:
3-Cyano-L-alanine; Acetyl-CoA; Adenosine diphosphate; Adenosine triphosphate; Ammonia; Ammonium; Coenzyme A; Hydrogen Ion; L-Glutamic acid; L-Glutamine; N-Acetyl-L-alanine; N-Acetyl-L-glutamic acid; NADP; NADPH; Ornithine; Oxoglutaric acid; Peptide; Phosphate; Protein; Water; γ-Glutamyl-β-cyanoalanine

Pathway: L-glutamate metabolism II (SMP0529978)